# Terpenoid backbone biosynthesis - Megamonas hypermegale
KEGG pathway mhg00900
Organism: Megamonas hypermegale (Prokaryotes > Bacteria > other Bacillota > Megamonas)
The steps and any description are KEGG's general ones. This genome's genes are matched to them by orthology.
Class: Metabolism > Metabolism of terpenoids and polyketides

Terpenoids, also known as isoprenoids, are a large class of natural products consisting of isoprene (C5) units. There are two biosynthetic pathways, the mevalonate pathway and the non-mevalonate pathway or the MEP/DOXP pathway, for the terpenoid building blocks: isopentenyl diphosphate (IPP) and dimethylallyl diphosphate (DMAPP). The action of prenyltransferases then generates higher-order building blocks: geranyl diphosphate (GPP), farsenyl diphosphate (FPP), and geranylgeranyl diphosphate (GGPP), which are the precursors of monoterpenoids (C10), sesquiterpenoids (C15), and diterpenoids (C20), respectively. Condensation of these building blocks gives rise to the precursors of sterols (C30) and carotenoids (C40). The MEP/DOXP pathway is absent in higher animals and fungi, but in green plants the MEP/DOXP and mevalonate pathways co-exist in separate cellular compartments. The MEP/DOXP pathway, operating in the plastids, is responsible for the formation of essential oil monoterpenes and linalyl acetate, some sesquiterpenes, diterpenes, and carotenoids and phytol. The mevalonate pathway, operating in the cytosol, gives rise to triterpenes, sterols, and most sesquiterpenes.

C5 isoprenoid biosynthesis, non-mevalonate pathway (module M00096, partly present)
(1) D-Glyceraldehyde 3-phosphate + Pyruvate <=> 1-Deoxy-D-xylulose 5-phosphate. Pyruvate + D-Glyceraldehyde 3-phosphate <=> 1-Deoxy-D-xylulose 5-phosphate + CO2 (R05636, EC 2.2.1.7). Catalysed by 1-deoxy-D-xylulose-5-phosphate synthase: MHY_09740.
(2) 1-Deoxy-D-xylulose 5-phosphate => 2-C-Methyl-D-erythritol 4-phosphate. 2-C-Methyl-D-erythritol 4-phosphate + NADP+ <=> 1-Deoxy-D-xylulose 5-phosphate + NADPH + H+ (R05688, EC 1.1.1.267). Catalysed by 1-deoxy-D-xylulose-5-phosphate reductoisomerase: MHY_14650.
(3) 2-C-Methyl-D-erythritol 4-phosphate => 4-(Cytidine 5'-diphospho)-2-C-methyl-D-erythritol. 2-C-Methyl-D-erythritol 4-phosphate + CTP <=> 4-(Cytidine 5'-diphospho)-2-C-methyl-D-erythritol + Diphosphate (R05633, EC 2.7.7.60). Catalysed by 2-C-methyl-D-erythritol 4-phosphate cytidylyltransferase: MHY_25080.
(4) 4-(Cytidine 5'-diphospho)-2-C-methyl-D-erythritol => 2-Phospho-4-(cytidine 5'-diphospho)-2-C-methyl-D-erythritol. 4-(Cytidine 5'-diphospho)-2-C-methyl-D-erythritol + ATP <=> 2-Phospho-4-(cytidine 5'-diphospho)-2-C-methyl-D-erythritol + ADP (R05634, EC 2.7.1.148). Catalysed by 4-diphosphocytidyl-2-C-methyl-D-erythritol kinase: MHY_04600.
(5) 2-Phospho-4-(cytidine 5'-diphospho)-2-C-methyl-D-erythritol => 2-C-Methyl-D-erythritol 2,4-cyclodiphosphate. 2-Phospho-4-(cytidine 5'-diphospho)-2-C-methyl-D-erythritol <=> 2-C-Methyl-D-erythritol 2,4-cyclodiphosphate + CMP (R05637, EC 4.6.1.12). Catalysed by 2-C-methyl-D-erythritol 2,4-cyclodiphosphate synthase: MHY_25070.
(6) 2-C-Methyl-D-erythritol 2,4-cyclodiphosphate => 1-Hydroxy-2-methyl-2-butenyl 4-diphosphate. 2-C-Methyl-D-erythritol 2,4-cyclodiphosphate + 2 Reduced ferredoxin <=> 1-Hydroxy-2-methyl-2-butenyl 4-diphosphate + H2O + 2 Oxidized ferredoxin (R08689, EC 1.17.7.1). Catalysed by (E)-4-hydroxy-3-methylbut-2-enyl-diphosphate synthase: MHY_14620. Alternatively: 1-Hydroxy-2-methyl-2-butenyl 4-diphosphate + H2O + Oxidized flavodoxin <=> 2-C-Methyl-D-erythritol 2,4-cyclodiphosphate + Reduced flavodoxin (R10859, EC 1.17.7.3). Catalysed by (E)-4-hydroxy-3-methylbut-2-enyl-diphosphate synthase: MHY_14620.
(7) 1-Hydroxy-2-methyl-2-butenyl 4-diphosphate => Isopentenyl diphosphate. Reaction R05884. No gene is listed for this step.
(8) Isopentenyl diphosphate <=> Dimethylallyl diphosphate. Reaction R01123. No gene is listed for this step.

C10-C20 isoprenoid biosynthesis, bacteria (module M00364, partly present)
(1) Dimethylallyl diphosphate + Isopentenyl diphosphate => Geranyl diphosphate. Dimethylallyl diphosphate + Isopentenyl diphosphate <=> Diphosphate + Geranyl diphosphate (R01658, EC 2.5.1.1). Catalysed by geranylgeranyl diphosphate synthase, type II: MHY_09750.
(2) Geranyl diphosphate + Isopentenyl diphosphate => trans,trans-Farnesyl diphosphate. Geranyl diphosphate + Isopentenyl diphosphate <=> Diphosphate + trans,trans-Farnesyl diphosphate (R02003, EC 2.5.1.10). Catalysed by geranylgeranyl diphosphate synthase, type II: MHY_09750.
(3) trans,trans-Farnesyl diphosphate + Isopentenyl diphosphate => Geranylgeranyl diphosphate. trans,trans-Farnesyl diphosphate + Isopentenyl diphosphate <=> Diphosphate + Geranylgeranyl diphosphate (R02061, EC 2.5.1.29). Catalysed by geranylgeranyl diphosphate synthase, type II: MHY_09750.

Further reactions
  trans,trans-Farnesyl diphosphate => di-trans,poly-cis-Undecaprenyl diphosphate. trans,trans-Farnesyl diphosphate + 8 Isopentenyl diphosphate <=> di-trans,poly-cis-Undecaprenyl diphosphate + 8 Diphosphate (R06447, EC 2.5.1.31). Catalysed by undecaprenyl diphosphate synthase: MHY_14670.

Compounds on the reference map, across all species
Pyruvate; Acetyl-CoA; D-Glyceraldehyde 3-phosphate; Isopentenyl diphosphate; Dimethylallyl diphosphate; Acetoacetyl-CoA; Geranyl diphosphate; Geranylgeranyl diphosphate; (S)-3-Hydroxy-3-methylglutaryl-CoA; (R)-Mevalonate; trans,trans-Farnesyl diphosphate; (R)-5-Phosphomevalonate; (2E,6E)-Farnesol; (R)-5-Diphosphomevalonate; all-trans-Hexaprenyl diphosphate; cis-1,4-Polyisoprene; 2-trans,6-trans-Farnesal; all-trans-Nonaprenyl diphosphate; all-trans-Octaprenyl diphosphate; all-trans-Heptaprenyl diphosphate; Protein C-terminal S-farnesyl-L-cysteine; di-trans,poly-cis-Undecaprenyl diphosphate; Protein C-terminal S-farnesyl-L-cysteine methyl ester; Phytyl diphosphate; ditrans,polycis-Polyprenyl diphosphate; Polyprenol; 2-C-Methyl-D-erythritol 4-phosphate; 4-(Cytidine 5'-diphospho)-2-C-methyl-D-erythritol; 2-Phospho-4-(cytidine 5'-diphospho)-2-C-methyl-D-erythritol; 1-Deoxy-D-xylulose 5-phosphate; 2-C-Methyl-D-erythritol 2,4-cyclodiphosphate; 1-Hydroxy-2-methyl-2-butenyl 4-diphosphate; Isoprene; 2-cis,6-trans-Farnesyl diphosphate; all-trans-Decaprenyl diphosphate; trans,octacis-Decaprenyl diphosphate; Farnesylcysteine; 2-cis,6-cis-Farnesyl diphosphate; tritrans,heptacis-Undecaprenyl diphosphate; trans,polycis-Polyprenyl diphosphate; S-Farnesyl protein; trans,trans-Farnesyl phosphate; Isopentenyl phosphate; (R)-Mevalonate 3-phosphate; (R)-Mevalonate 3,5-bisphosphate; trans-Anhydromevalonate 5-phosphate

Related pathways
  Glycolysis / Gluconeogenesis; Ubiquinone and other terpenoid-quinone biosynthesis; Cysteine and methionine metabolism
